7-cyano-7-deazaguanine biosynthesis in Alteribacillus persepolensis

Class: Purine metabolism. Proteins placed by automatic annotation (unreviewed entries).

Member: 6-carboxytetrahydropterin synthase (EC 4.1.2.50). Genes: SAMN05192534_1163 (A0A1G8GJ51)
  7,8-dihydroneopterin 3'-triphosphate + H2O = 6-carboxy-5,6,7,8-tetrahydropterin + triphosphate + acetaldehyde + 2 H(+) [RHEA:27966]
Member: 7-carboxy-7-deazaguanine synthase (EC 4.3.99.3). Genes: queE (SAMN05192534_1162, A0A1G8GIT6)
  6-carboxy-5,6,7,8-tetrahydropterin + H(+) = 7-carboxy-7-carbaguanine + NH4(+) [RHEA:27974]
Member: 7-cyano-7-deazaguanine synthase (EC 6.3.4.20). Genes: queC (SAMN05192534_1164, A0A1G8GJ91)
  7-carboxy-7-carbaguanine + NH4(+) + 2 ATP = 7-cyano-7-carbaguanine + 2 AMP + 2 diphosphate + 2 H(+) [RHEA:27982]
